A KEGG organism pathway
Organism: Jannaschia ovalis (Prokaryotes > Bacteria > Alphaproteobacteria > Jannaschia)
The steps and any description are KEGG's general ones. This genome's genes are matched to them by orthology.
Only part of this genome's gene assignments is listed here.

## Interactions and regulation (reference wiring, genes placed by orthology)
Orthophosphate is linked to the complex of pstB + pstA + pstC + P8627_00075 [pstS] (relation type not given).
Tungstate is linked to the complex of P8627_09670 [tupC] + P8627_09665 [tupB] + P8627_09675 [tupA] (relation type not given).
Nitrate/Nitrite/Cyanate is linked to the complex of P8627_16445 [nrtC] + ntrB + P8627_16455 [nrtA] (relation type not given).
Orthophosphoric monoester is linked to the complex of phnC + phnE + phnD (relation type not given).
Capsular polysaccharide is linked to the complex of P8627_08115 [kpsM] + P8627_01570 [kpsT]/P8627_08125 [kpsT] + P8627_01565 [kpsE]/P8627_08120 [kpsE] (relation type not given).
Taurine is linked to the complex of P8627_15795 [tauB] + P8627_15800 [tauC] + P8627_15790 [tauA] (relation type not given).
Spermidine/Putrescine is linked to the complex of P8627_14945 [potA] + P8627_14955 [potB] + P8627_14950 [potC] + P8627_15595 [potD] (relation type not given).
Thiamine is linked to the complex of P8627_08225 [thiQ] + P8627_08220 [thiP] + P8627_08215 [thiB] (relation type not given).
Fe3+ is linked to the complex of P8627_15975 [afuC] + P8627_12905 [afuB] + P8627_15890 [afuA] (relation type not given).
Molybdate is linked to the complex of modC + modB + modA (relation type not given).
L-Amino acid is linked to the complex of P8627_02325 [aapP] + P8627_02330 [aapM] + P8627_02335 [aapQ] + P8627_02340 [aapJ] (relation type not given).
Lipoprotein is linked to the complex of P8627_01985 [lolD] + P8627_01990 [lolC_E_F] (relation type not given).
Lipopolysaccharide is linked to the complex of lptB + lptG + lptF (relation type not given).
Heme is linked to the complex of ccmA + ccmB + ccmC (relation type not given).
Maltose/Maltodextrin is linked to ugpC/P8627_16305 [msmX]/P8627_16310 [msmX] (relation type not given).
Betaine/Choline/L-Proline is linked to the complex of choV + choW + P8627_09700 [proX] (relation type not given).
Galactose oligosaccharide/Cyclomaltodextrin/Maltodextrin is linked to ugpC/P8627_16305 [msmX]/P8627_16310 [msmX] (relation type not given).
L-Valine/L-Leucine/L-Isoleucine is linked to the complex of P8627_07980 [livF]/P8627_10820 [livF]/P8627_12480 [livF] + P8627_07985 [livG] group (P8627_07985 [livG], P8627_10855 [livG], P8627_12485 [livG], P8627_15045 [livG]) + P8627_07990 [livM]/P8627_10830 [livM]/P8627_15060 [livM] + P8627_07995 [livH] group (P8627_07995 [livH], P8627_10845 [livH], P8627_12495 [livH], P8627_15055 [livH]) + P8627_08000 [livK] group (P8627_08000 [livK], P8627_10825 [livK], P8627_12500 [livK], P8627_15040 [livK]) (relation type not given).
Melibiose/Raffinose/Isomaltotriose is linked to ugpC/P8627_16305 [msmX]/P8627_16310 [msmX] (relation type not given).
Lactose/L-Arabinose is linked to ugpC (relation type not given).
Mannitol/D-Sorbitol is linked to ugpC/P8627_16305 [msmX]/P8627_16310 [msmX] (relation type not given).
Sucrose/Maltose/alpha,alpha-Trehalose is linked to the complex of P8627_16875 [aglE] + ugpC/P8627_16305 [msmX]/P8627_16310 [msmX] + P8627_16885 [aglG] + P8627_16880 [aglF] (relation type not given).
Oligopeptide is linked to the complex of P8627_14065 [oppF] + P8627_14060 [oppD] (relation type not given).
alpha,alpha-Trehalose/Maltose is linked to the complex of P8627_00930 [thuG] + P8627_00935 [thuF] (relation type not given).
Cellobiose is linked to ugpC/P8627_16305 [msmX]/P8627_16310 [msmX] (relation type not given).
alpha-1,5-L-Arabinobiose/alpha-1,5-L-Arabinotriose/alpha-1,5-L-Arabinotetraose is linked to ugpC/P8627_16305 [msmX]/P8627_16310 [msmX] (relation type not given).
Chitobiose is linked to ugpC/P8627_16305 [msmX]/P8627_16310 [msmX] (relation type not given).
D-Glucose/D-Mannose is linked to ugpC/P8627_16305 [msmX]/P8627_16310 [msmX] (relation type not given).
Adenosine/Inosine/Uridine is linked to the complex of P8627_07250 [bmpA]/P8627_09180 [bmpA]/P8627_10950 [bmpA] + P8627_07275 [nupC]/P8627_09195 [nupC]/P8627_10945 [nupC] + P8627_07260 [nupA]/P8627_09185 [nupA]/P8627_10930 [nupA] + P8627_07265 [nupB]/P8627_09190 [nupB]/P8627_10935 [nupB] (relation type not given).
Zinc cation is linked to the complex of P8627_10575 [znuC] + P8627_10570 [znuB] + P8627_10585 [znuA] (relation type not given).
Fe2+/Manganese is linked to the complex of P8627_14195 [sitB] + P8627_14185 [sitD] + P8627_14190 [sitC] + P8627_14200 [sitA] (relation type not given).
D-Xylose is linked to the complex of P8627_07660 [xylG] + P8627_07665 [xylH] + xylF (relation type not given).
AI-2/D-Ribose/D-Xylose is linked to the complex of P8627_04890 [rbsA]/P8627_04925 [rbsA] + P8627_04895 [rbsC]/P8627_04930 [rbsC]/P8627_04935 [rbsC] + P8627_04885 [rbsB]/P8627_04945 [rbsB] (relation type not given).
Biotin is linked to P8627_15370 [bioY] (relation type not given).
D-Fructose is linked to the complex of P8627_06940 [frcA] + P8627_06945 [frcC] + P8627_06950 [frcB] (relation type not given).
Biotin is linked to P8627_15370 [bioY] (relation type not given).
Glycerol is linked to the complex of P8627_05165 [glpS] + P8627_05180 [glpQ] + P8627_05175 [glpP] + P8627_05190 [glpV] + P8627_05170 [glpT] (relation type not given).

## Genes
P8627_07985: ABC transporter ATP-binding protein [K01995]
P8627_10855: ABC transporter ATP-binding protein [K01995]
P8627_12485: ABC transporter ATP-binding protein [K01995]
P8627_15045: ABC transporter ATP-binding protein [K01995]
P8627_07980: ABC transporter ATP-binding protein [K01996]
P8627_10820: ABC transporter ATP-binding protein [K01996]
P8627_12480: ABC transporter ATP-binding protein [K01996]
P8627_07995: branched-chain amino acid ABC transporter permease [K01997]
P8627_10845: branched-chain amino acid ABC transporter permease [K01997]
P8627_12495: branched-chain amino acid ABC transporter permease [K01997]
P8627_15055: branched-chain amino acid ABC transporter permease [K01997]
P8627_07990: branched-chain amino acid ABC transporter permease [K01998]
P8627_10830: branched-chain amino acid ABC transporter permease [K01998]
P8627_15060: branched-chain amino acid ABC transporter permease [K01998]
P8627_08000: ABC transporter substrate-binding protein [K01999]
P8627_10825: ABC transporter substrate-binding protein [K01999]
P8627_12500: substrate-binding protein [K01999]
P8627_15040: ABC transporter substrate-binding protein [K01999]
choV (P8627_09690): (GenBank) choline ABC transporter ATP-binding protein [K02000; EC 7.6.2.9]
choW (P8627_09695): (GenBank) choline ABC transporter permease subunit [K02001]
P8627_09700: choline ABC transporter substrate-binding protein [K02002]
P8627_15975: ABC transporter ATP-binding protein [K02010; EC 7.2.2.7]
P8627_12905: iron ABC transporter permease [K02011]
P8627_15890: extracellular solute-binding protein [K02012]
modC (P8627_01085): (GenBank) molybdenum ABC transporter ATP-binding protein [K02017; EC 7.3.2.5]
modB (P8627_01090): (GenBank) molybdate ABC transporter permease subunit [K02018]
modA (P8627_01095): (GenBank) molybdate ABC transporter substrate-binding protein [K02020]
pstB (P8627_00060): (GenBank) phosphate ABC transporter ATP-binding protein PstB [K02036; EC 7.3.2.1]
pstC (P8627_00070): (GenBank) phosphate ABC transporter permease subunit PstC [K02037]
pstA (P8627_00065): (GenBank) phosphate ABC transporter permease PstA [K02038]
P8627_00075: substrate-binding domain-containing protein [K02040]
phnC (P8627_09560): (GenBank) phosphonate ABC transporter ATP-binding protein [K02041; EC 7.3.2.2]
phnE (P8627_09565): (GenBank) phosphonate ABC transporter, permease protein PhnE [K02042]
phnE (P8627_09570): (GenBank) phosphonate ABC transporter, permease protein PhnE [K02042]
phnD (P8627_09555): (GenBank) phosphate\/phosphite\/phosphonate ABC transporter substrate-binding protein [K02044]
P8627_08225: ATP-binding cassette domain-containing protein [K02062; EC 7.6.2.15]
P8627_08220: thiamine\/thiamine pyrophosphate ABC transporter permease ThiP [K02063]
P8627_08215: thiamine ABC transporter substrate-binding protein [K02064]
ccmA (P8627_01405): (GenBank) heme ABC exporter ATP-binding protein CcmA [K02193; EC 7.6.2.5]
ccmB (P8627_01410): (GenBank) heme exporter protein CcmB [K02194]
ccmC (P8627_01415): (GenBank) heme ABC transporter permease CcmC [K02195]
P8627_15370: biotin transporter BioY [K03523]
P8627_09675: substrate-binding domain-containing protein [K05772]
P8627_09665: ABC transporter permease [K05773]
P8627_09670: ATP-binding cassette domain-containing protein [K06857; EC 7.3.2.6]
lptB (P8627_08665): (GenBank) LPS export ABC transporter ATP-binding protein [K06861; EC 7.5.2.5]
lptF (P8627_01725): (GenBank) LPS export ABC transporter permease LptF [K07091]
P8627_07250: BMP family ABC transporter substrate-binding protein [K07335]
P8627_09180: BMP family protein [K07335]
P8627_10950: BMP family ABC transporter substrate-binding protein [K07335]
P8627_08115: ABC transporter permease [K09688]
P8627_01570: ATP-binding cassette domain-containing protein [K09689; EC 7.6.2.12]
P8627_08125: ABC transporter ATP-binding protein [K09689; EC 7.6.2.12]
P8627_01990: lipoprotein-releasing ABC transporter permease subunit [K09808]
P8627_01985: ABC transporter ATP-binding protein [K09810; EC 7.6.2.-]
P8627_04730: cell division protein FtsX [K09811]
P8627_04725: ATP-binding cassette domain-containing protein [K09812]
P8627_10585: zinc ABC transporter substrate-binding protein [K09815]
P8627_10570: metal ABC transporter permease [K09816]
P8627_10575: metal ABC transporter ATP-binding protein [K09817; EC 7.2.2.20]
P8627_02340: amino acid ABC transporter substrate-binding protein [K09969]
P8627_02335: ABC transporter permease subunit [K09970]
P8627_02330: amino acid ABC transporter permease [K09971]
P8627_02325: amino acid ABC transporter ATP-binding protein [K09972; EC 7.4.2.1]
P8627_01565: capsule biosynthesis protein [K10107]
P8627_08120: capsule biosynthesis protein [K10107]
ugpC (P8627_03045): (GenBank) sn-glycerol-3-phosphate ABC transporter ATP-binding protein UgpC [K10112; EC 7.5.2.-]
ugpC (P8627_12880): (GenBank) sn-glycerol-3-phosphate ABC transporter ATP-binding protein UgpC [K10112; EC 7.5.2.-]
P8627_16305: ABC transporter ATP-binding protein [K10112; EC 7.5.2.-]
P8627_16310: ABC transporter ATP-binding protein [K10112; EC 7.5.2.-]
ugpC (P8627_06610): (GenBank) sn-glycerol-3-phosphate ABC transporter ATP-binding protein UgpC [K10191]
P8627_16875: ABC transporter substrate-binding protein [K10232]
P8627_16880: sugar ABC transporter permease [K10233]
P8627_16885: carbohydrate ABC transporter permease [K10234]
ugpC (P8627_16895): (GenBank) sn-glycerol-3-phosphate ABC transporter ATP-binding protein UgpC [K10235]
P8627_00935: sugar ABC transporter permease [K10237]
P8627_00930: carbohydrate ABC transporter permease [K10238]
P8627_04885: substrate-binding domain-containing protein [K10439]
P8627_04945: sugar ABC transporter substrate-binding protein [K10439]
P8627_04895: ABC transporter permease [K10440]
P8627_04930: ABC transporter permease [K10440]
P8627_04935: ABC transporter permease [K10440]
P8627_04890: ATP-binding cassette domain-containing protein [K10441; EC 7.5.2.7]
P8627_04925: sugar ABC transporter ATP-binding protein [K10441; EC 7.5.2.7]
xylF (P8627_07670): (GenBank) D-xylose ABC transporter substrate-binding protein [K10543]
P8627_07665: sugar ABC transporter permease [K10544]
P8627_07660: ATP-binding cassette domain-containing protein [K10545; EC 7.5.2.10]
P8627_06950: sugar ABC transporter substrate-binding protein [K10552]
P8627_06945: ABC transporter permease [K10553]
P8627_06940: ATP-binding cassette domain-containing protein [K10554]
P8627_14065: ATP-binding cassette domain-containing protein [K10823]
P8627_15795: ABC transporter ATP-binding protein [K10831; EC 7.6.2.7]
P8627_15595: extracellular solute-binding protein [K11069]
P8627_14950: ABC transporter permease [K11070]
P8627_14955: ABC transporter permease [K11071]
P8627_14945: ABC transporter ATP-binding protein [K11072; EC 7.6.2.11]
P8627_10155: ABC transporter ATP-binding protein [K11085; EC 7.5.2.6]
P8627_14200: metal ABC transporter substrate-binding protein [K11604]
P8627_14190: metal ABC transporter permease [K11605]
P8627_14185: metal ABC transporter permease [K11606]
P8627_14195: manganese\/iron ABC transporter ATP-binding protein [K11607]
lptG (P8627_01730): (GenBank) LPS export ABC transporter permease LptG [K11720]
P8627_05200: type I secretion system permease\/ATPase [K12536]
P8627_04250: extracellular solute-binding protein [K13893]
P8627_04245: microcin C ABC transporter permease YejB [K13894]
P8627_04240: ABC transporter permease [K13895]
P8627_04235: ABC transporter ATP-binding protein [K13896]
P8627_15790: ABC transporter substrate-binding protein [K15551]
P8627_15800: ABC transporter permease subunit [K15552]
P8627_16455: CmpA\/NrtA family ABC transporter substrate-binding protein [K15576]
ntrB (P8627_16450): (GenBank) nitrate ABC transporter permease [K15577]
P8627_16445: ABC transporter ATP-binding protein [K15578; EC 7.3.2.4]
P8627_14060: ABC transporter ATP-binding protein [K15583]
P8627_05190: ABC transporter substrate-binding protein [K17321]
P8627_05175: sugar ABC transporter permease [K17322]
P8627_05180: carbohydrate ABC transporter permease [K17323]
P8627_05165: ABC transporter ATP-binding protein [K17324]
P8627_05170: ABC transporter ATP-binding protein [K17325]
P8627_10010: ABC transporter ATP-binding protein [K18893]
P8627_07265: ABC transporter permease [K23535]
P8627_09190: ABC transporter permease [K23535]
P8627_10935: ABC transporter permease [K23535]
P8627_07275: ABC transporter permease [K23536]
P8627_09195: ABC transporter permease [K23536]
P8627_10945: ABC transporter permease [K23536]
P8627_07260: ABC transporter ATP-binding protein [K23537]
P8627_09185: ABC transporter ATP-binding protein [K23537]
P8627_10930: ABC transporter ATP-binding protein [K23537]
P8627_16855: ABC transporter ATP-binding protein\/permease [K24821]

The pathway described above: ABC transporters - Jannaschia ovalis
KEGG pathway jov02010
Class: Environmental Information Processing > Membrane transport

The ATP-binding cassette (ABC) transporters form one of the largest known protein families, and are widespread in bacteria, archaea, and eukaryotes. They couple ATP hydrolysis to active transport of a wide variety of substrates such as ions, sugars, lipids, sterols, peptides, proteins, and drugs. The structure of a prokaryotic ABC transporter usually consists of three components; typically two integral membrane proteins each having six transmembrane segments, two peripheral proteins that bind and hydrolyze ATP, and a periplasmic (or lipoprotein) substrate-binding protein. Many of the genes for the three components form operons as in fact observed in many bacterial and archaeal genomes. On the other hand, in a typical eukaryotic ABC transporter, the membrane spanning protein and the ATP-binding protein are fused, forming a multi-domain protein with the membrane-spanning domain (MSD) and the nucleotide-binding domain (NBD).
